Organism: Neobacillus massiliamazoniensis. Proteins placed by automatic annotation (unreviewed entries).

Sub-pathway: (4-hydroxyphenyl)pyruvate from prephenate (NAD(+) route)
Step 1 of 1: prephenate dehydrogenase (EC 1.3.1.12). Genes: tyrA_1 (BN000_03918, A0A0U1P0Y6)
  prephenate + NAD(+) = 3-(4-hydroxyphenyl)pyruvate + CO2 + NADH [RHEA:13869]

Pathway: L-tyrosine biosynthesis (amino-acid biosynthesis) in Neobacillus massiliamazoniensis.
